Lysine degradation in Borrelia garinii (strain PBi)
Subsystem of Path2Models BMID000000140829, a genome-scale metabolic model of Borrelia garinii (strain PBi). It holds 5 reactions and 1 gene.
The model assigns no subsystems; reactions are grouped by the KEGG pathway of their KEGG reaction, so a group may be only a fragment of its pathway. Arrows are two-way because the pipeline did not curate directions.

- CoA + acetoacetyl-CoA(4-) <-> 2 acetyl-CoA(4-) in the intracellular. Acetyl-CoA:acetyl-CoA C-acetyltransferase (EC 2.3.1.16, 2.3.1.9), encoded by BG_RS00530. KEGG R00238.
- L-lysinium(1+) <-> (3S)-3,6-diammoniohexanoate in the intracellular. L-Lysine 2,3-aminomutase (EC 5.4.3.2), no gene assigned. KEGG R00461.
- (3S)-3,6-diammoniohexanoate <-> (3S,5S)-3,5-diammoniohexanoate in the intracellular. (3S)-3,6-Diaminohexanoate 5,6-aminomutase (EC 5.4.3.3), no gene assigned. KEGG R03275.
- H(+) + NADH(2-) + NH4(+) + (5S)-5-amino-3-oxohexanoic acid zwitterion <-> (3S,5S)-3,5-diammoniohexanoate + H2O + NAD(+) in the intracellular. L-erythro-3,5-diaminohexanoate:NAD+ oxidoreductase (deaminating) (EC 1.4.1.11, 1.4.1.-), no gene assigned. KEGG R03349.
- NH4(+) + crotonoyl-CoA(4-) <-> L-3-aminobutanoyl-CoA(3-) in the intracellular. L-3-Aminobutyryl-CoA ammonia-lyase (EC 4.3.1.14), no gene assigned. KEGG R03030.